One subsystem of EMBL GEMs Hymenobacter aerophilus DSM 13606, a genome-scale metabolic model of Hymenobacter aerophilus DSM 13606: 7 reactions and 5 genes.
The model file names no subsystems; reactions are grouped by the subsystem or pathway that their identifiers have in BiGG, VMH, KEGG or MetaCyc, so a group may be only a fragment of its pathway.

reaction | equation | compartment | EC | gene rule | PMID
3-hydroxyisobutyryl-CoA hydrolase | H2O + (S)-3-Hydroxyisobutyryl-CoA → Coenzyme A + H+ + 3-Hydroxy-2-methylpropanoate | cytosol | 3.1.2.4 | - | -
Acyl CoA dehydrogenase  isobutyryl CoA | O2 + 2 Isobutyryl-CoA → 2 H2O + 2 2-Methylprop-2-enoyl-CoA | cytosol | 1.3.99.2 | WP_019946233.1 or WP_019948446.1 or WP_019949388.1 | -
Isoleucine transaminase | 2-Oxoglutarate + L-Isoleucine ⇌ (S)-3-Methyl-2-oxopentanoate + L-Glutamate | cytosol | 2.6.1.42 | WP_019949705.1 | -
Leucine transaminase | 2-Oxoglutarate + L-Leucine ⇌ 4-Methyl-2-oxopentanoate + L-Glutamate | cytosol | 2.6.1.67 | WP_019949705.1 | -
L leucine dehydrogenase | H2O + L-Leucine + Nicotinamide adenine dinucleotide ⇌ 4-Methyl-2-oxopentanoate + H+ + Nicotinamide adenine dinucleotide - reduced + Ammonium | cytosol | 1.4.1.9 | WP_019949005.1 | -
Valine transaminase | 2-Oxoglutarate + L-Valine ⇌ 3-Methyl-2-oxobutanoate + L-Glutamate | cytosol | 2.6.1.6 | WP_019949705.1 | -
Valine dehydrogenase | H2O + Nicotinamide adenine dinucleotide + L-Valine ⇌ 3-Methyl-2-oxobutanoate + H+ + Nicotinamide adenine dinucleotide - reduced + Ammonium | cytosol | 1.4.1.23, 1.4.1.9 | WP_019949005.1 | -

Genes: WP_019946233.1, WP_019948446.1, WP_019949388.1, WP_019949705.1, WP_019949005.1

Subsystem: Valine, leucine, and isoleucine metabolism